One subsystem of AGORA2 Rothia dentocariosa M567, a genome-scale metabolic model of Rothia dentocariosa M567, version 2.01: 18 reactions and 5 genes.

reaction | equation | compartment | EC | gene rule | PMID
Hydrolysis of L-alanyl-L-aspartate | L-alanyl-L-aspartate + H2O <=> L-alanine + L-aspartate | cytosol | 3.4.11.23 | (HMPREF0734_RS04240 or HMPREF0734_RS00355) or HMPREF0734_RS02970 or (HMPREF0734_RS01445 or HMPREF0734_RS02385) | -
Hydrolysis of L-alanyl-L-glutamine | L-alanyl-L-glutamine + H2O <=> L-alanine + L-glutamine | cytosol | 3.4.11.23 | (HMPREF0734_RS00355 or HMPREF0734_RS04240) or HMPREF0734_RS02970 or (HMPREF0734_RS02385 or HMPREF0734_RS01445) | -
Hydrolysis of L-alanyl-L-glutamate | L-alanyl-L-glutamate + H2O <=> L-alanine + L-glutamate | cytosol | 3.4.11.23 | (HMPREF0734_RS04240 or HMPREF0734_RS00355) or HMPREF0734_RS02970 or (HMPREF0734_RS02385 or HMPREF0734_RS01445) | -
Hydrolysis of L-alanylglycine | L-alanylglycine + H2O <=> L-alanine + Glycine | cytosol | 3.4.11.23 | (HMPREF0734_RS04240 or HMPREF0734_RS00355) or HMPREF0734_RS02970 or (HMPREF0734_RS02385 or HMPREF0734_RS01445) | -
Hydrolysis of L-alanyl-L-histidine | L-alanyl-L-histidine + H2O <=> L-alanine + L-histidine | cytosol | 3.4.11.23 | (HMPREF0734_RS00355 or HMPREF0734_RS04240) or HMPREF0734_RS02970 or (HMPREF0734_RS01445 or HMPREF0734_RS02385) | -
Hydrolysis of L-alanyl-L-leucine | L-alanyl-L-leucine + H2O <=> L-alanine + L-leucine | cytosol | 3.4.11.23 | (HMPREF0734_RS04240 or HMPREF0734_RS00355) or HMPREF0734_RS02970 or (HMPREF0734_RS01445 or HMPREF0734_RS02385) | -
Hydrolysis of L-alanyl-L-threonine | L-alanyl-L-threonine + H2O <=> L-alanine + L-threonine | cytosol | 3.4.11.23 | (HMPREF0734_RS00355 or HMPREF0734_RS04240) or HMPREF0734_RS02970 or (HMPREF0734_RS02385 or HMPREF0734_RS01445) | -
Hydrolysis of L-methionyl-L-alanine | H2O + L-methionyl-L-alanine <=> L-alanine + L-methionine | cytosol | 3.4.11.23 | (HMPREF0734_RS04240 or HMPREF0734_RS00355) or HMPREF0734_RS02970 or (HMPREF0734_RS01445 or HMPREF0734_RS02385) | -
Hydrolysis of Glycyl-L-methionine | Glycyl-L-methionine + H2O <=> Glycine + L-methionine | cytosol | 3.4.11.23 | (HMPREF0734_RS04240 or HMPREF0734_RS00355) or HMPREF0734_RS02970 or (HMPREF0734_RS01445 or HMPREF0734_RS02385) | -
Hydrolysis of Glycyl-L-asparagine | Glycyl-L-asparagine + H2O <=> L-asparagine + Glycine | cytosol | 3.4.11.23 | (HMPREF0734_RS00355 or HMPREF0734_RS04240) or HMPREF0734_RS02970 or (HMPREF0734_RS01445 or HMPREF0734_RS02385) | -
Hydrolysis of Glycyl-L-aspartate | Glycyl-L-aspartate + H2O <=> L-aspartate + Glycine | cytosol | 3.4.11.23 | (HMPREF0734_RS00355 or HMPREF0734_RS04240) or HMPREF0734_RS02970 or (HMPREF0734_RS01445 or HMPREF0734_RS02385) | -
Hydrolysis of Glycyl-L-glutamine | Glycyl-L-glutamine + H2O <=> L-glutamine + Glycine | cytosol | 3.4.11.23 | (HMPREF0734_RS04240 or HMPREF0734_RS00355) or HMPREF0734_RS02970 or (HMPREF0734_RS01445 or HMPREF0734_RS02385) | -
Hydrolysis of Glycyl-L-glutamate | Glycyl-L-glutamate + H2O <=> L-glutamate + Glycine | cytosol | 3.4.11.23 | (HMPREF0734_RS00355 or HMPREF0734_RS04240) or HMPREF0734_RS02970 or (HMPREF0734_RS02385 or HMPREF0734_RS01445) | -
Hydrolysis of Glycylleucine | Glycylleucine + H2O <=> Glycine + L-leucine | cytosol | 3.4.11.2 | (HMPREF0734_RS00355 or HMPREF0734_RS04240) or HMPREF0734_RS02970 or (HMPREF0734_RS02385 or HMPREF0734_RS01445) | -
Hydrolysis of Glycylphenylalanine | Glycylphenylalanine + H2O <=> Glycine + L-phenylalanine | cytosol | 3.4.11.2 | (HMPREF0734_RS00355 or HMPREF0734_RS04240) or HMPREF0734_RS02970 or (HMPREF0734_RS01445 or HMPREF0734_RS02385) | -
Hydrolysis of Prolylglycine | Glycylproline + H2O <=> Glycine + L-proline | cytosol | 3.4.13.18 | (HMPREF0734_RS00355 or HMPREF0734_RS04240) or HMPREF0734_RS02970 or (HMPREF0734_RS02385 or HMPREF0734_RS01445) | -
Hydrolysis of Glycyl-L-tyrosine | Glycyl-L-tyrosine + H2O <=> Glycine + L-tyrosine | cytosol | 3.4.11.23 | (HMPREF0734_RS04240 or HMPREF0734_RS00355) or HMPREF0734_RS02970 or (HMPREF0734_RS01445 or HMPREF0734_RS02385) | -
Gly-Cys aminopeptidase | Gly-Cys + H2O => L-cysteine + Glycine | cytosol | - | (HMPREF0734_RS04240 or HMPREF0734_RS00355) or HMPREF0734_RS02970 or (HMPREF0734_RS01445 or HMPREF0734_RS02385) | -

Subsystem: Peptide metabolism